Pyruvate metabolism - Apis florea (little honeybee)
KEGG pathway aflr00620
Organism: Apis florea (little honeybee) (Eukaryotes > Animals > Insects > Hymenoptera)
Derived from the reference map by orthology, which does not show that the pathway is active here.
Class: Metabolism > Carbohydrate metabolism

## Pyruvate oxidation, pyruvate => acetyl-CoA (module M00307, complete in this genome)
Step 1: Pyruvate + Thiamin diphosphate => 2-(alpha-Hydroxyethyl)thiamine diphosphate. Pyruvate + Thiamin diphosphate <=> 2-(alpha-Hydroxyethyl)thiamine diphosphate + CO2 (R00014, EC 1.2.4.1). Catalysed by pyruvate dehydrogenase E1 component subunit alpha: 100871188, 100871436; pyruvate dehydrogenase E1 component subunit beta: Pdhb (100863907), 100869294.
Step 2: 2-(alpha-Hydroxyethyl)thiamine diphosphate + Enzyme N6-(lipoyl)lysine <=> [Dihydrolipoyllysine-residue acetyltransferase] S-acetyldihydrolipoyllysine + Thiamin diphosphate (R03270, EC 1.2.4.1). Catalysed by pyruvate dehydrogenase E1 component subunit alpha: 100871188, 100871436; pyruvate dehydrogenase E1 component subunit beta: Pdhb, 100869294.
Step 3: [Dihydrolipoyllysine-residue acetyltransferase] S-acetyldihydrolipoyllysine <=> Acetyl-CoA + Enzyme N6-(dihydrolipoyl)lysine. Acetyl-CoA + Enzyme N6-(dihydrolipoyl)lysine <=> CoA + [Dihydrolipoyllysine-residue acetyltransferase] S-acetyldihydrolipoyllysine (R02569, EC 2.3.1.12). Catalysed by pyruvate dehydrogenase E2 component (dihydrolipoyllysine-residue acetyltransferase): 100866569, muc (100868042).
* Alternative to steps 1-3: Pyruvate => Acetyl-CoA. Pyruvate + CoA + NAD+ <=> Acetyl-CoA + CO2 + NADH + H+ (R00209, EC 1.2.1.104). Catalysed by pyruvate dehydrogenase E1 component subunit alpha: 100871188, 100871436; pyruvate dehydrogenase E1 component subunit beta: Pdhb, 100869294; dihydrolipoyl dehydrogenase: 100864629, 105737005; pyruvate dehydrogenase E2 component (dihydrolipoyllysine-residue acetyltransferase): 100866569, muc.
Step 4: Enzyme N6-(dihydrolipoyl)lysine <=> Enzyme N6-(lipoyl)lysine. Enzyme N6-(dihydrolipoyl)lysine + NAD+ <=> Enzyme N6-(lipoyl)lysine + NADH + H+ (R07618, EC 1.8.1.4). Catalysed by dihydrolipoyl dehydrogenase: 100864629, 105737005.

## Further reactions
* (S)-Malate <=> Pyruvate + CO2. (S)-Malate + NADP+ <=> Pyruvate + CO2 + NADPH + H+ (R00216, EC 1.1.1.40). Catalysed by malate dehydrogenase (oxaloacetate-decarboxylating)(NADP+): 100863885, Men (100864135).
* Oxaloacetate <=> (S)-Malate. (S)-Malate + NAD+ <=> Oxaloacetate + NADH + H+ (R00342, EC 1.1.1.37). Catalysed by malate dehydrogenase: Mdh1 (100865318), 105735981; malate dehydrogenase: 100865322, Mdh2 (100868188), 100870079.
* Phosphoenolpyruvate => Pyruvate. ATP + Pyruvate <=> ADP + Phosphoenolpyruvate (R00200, EC 2.7.1.40). Catalysed by pyruvate kinase: LOC100868841 (100868841), LOC100869596 (100869596).
* Acetyl phosphate => Acetate. Acetyl phosphate + H2O <=> Acetate + Orthophosphate (R00317, EC 3.6.1.7). Catalysed by acylphosphatase: 100865758, 100867862.
* Acetate <=> Acetyl adenylate. ATP + Acetate <=> Diphosphate + Acetyl adenylate (R00316, EC 6.2.1.1). Catalysed by acetyl-CoA synthetase: AcCoAS (100871894).
* Acetyl adenylate <=> Acetyl-CoA. Acetyl adenylate + CoA <=> AMP + Acetyl-CoA (R00236, EC 6.2.1.1). Catalysed by acetyl-CoA synthetase: AcCoAS.
* Acetyl-CoA => Acetoacetyl-CoA. 2 Acetyl-CoA <=> CoA + Acetoacetyl-CoA (R00238, EC 2.3.1.9). Catalysed by acetyl-CoA C-acetyltransferase: Acat2 (100864373), Acat1 (100871592).
* Pyruvate => Oxaloacetate. ATP + Pyruvate + HCO3- <=> ADP + Orthophosphate + Oxaloacetate (R00344, EC 6.4.1.1). Catalysed by pyruvate carboxylase: PCB (100866850).
* Acetyl-CoA => Malonyl-CoA. ATP + Acetyl-CoA + HCO3- <=> ADP + Orthophosphate + Malonyl-CoA (R00742, EC 6.4.1.2). Catalysed by acetyl-CoA carboxylase / biotin carboxylase 1: ACC (100863077).
* Phosphoenolpyruvate => Pyruvate. Nucleoside triphosphate + Pyruvate <=> NDP + Phosphoenolpyruvate (R02320, EC 2.7.1.40). Catalysed by pyruvate kinase: LOC100868841, LOC100869596.
* Oxaloacetate <=> Phosphoenolpyruvate. GTP + Oxaloacetate <=> GDP + Phosphoenolpyruvate + CO2 (R00431, EC 4.1.1.32). Catalysed by phosphoenolpyruvate carboxykinase (GTP): 100872748.
* Oxaloacetate <=> Phosphoenolpyruvate. ITP + Oxaloacetate <=> IDP + Phosphoenolpyruvate + CO2 (R00726, EC 4.1.1.32). Catalysed by phosphoenolpyruvate carboxykinase (GTP): 100872748.
* (S)-Malate <=> Fumarate. (S)-Malate <=> Fumarate + H2O (R01082, EC 4.2.1.2). Catalysed by fumarate hydratase, class II: LOC100871437 (100871437).
* (S)-Lactate <=> Pyruvate. (S)-Lactate + NAD+ <=> Pyruvate + NADH + H+ (R00703, EC 1.1.1.27). Catalysed by L-lactate dehydrogenase: 100865784, 100866030, 100868571, 105735210.
* Ethanol <=> Acetaldehyde. Ethanol + NADP+ <=> Acetaldehyde + NADPH + H+ (R00746, EC 1.1.1.2). Catalysed by alcohol dehydrogenase (NADP+): LOC100870516 (100870516), LOC100872254 (100872254).
* Acetaldehyde <=> Acetate. Acetaldehyde + NAD+ + H2O <=> Acetate + NADH + H+ (R00710, EC 1.2.1.3). Catalysed by aldehyde dehydrogenase (NAD+): 100864187, Aldh (100867971); aldehyde dehydrogenase family 7 member A1: Aldh7A1 (100863802).
* Ethanol <=> Acetaldehyde. Ethanol + NAD+ <=> Acetaldehyde + NADH + H+ (R00754, EC 1.1.1.1). Catalysed by S-(hydroxymethyl)glutathione dehydrogenase / alcohol dehydrogenase: Fdh (100867922).
* (R)-S-Lactoylglutathione => (R)-Lactate. (R)-S-Lactoylglutathione + H2O <=> Glutathione + (R)-Lactate (R01736, EC 3.1.2.6). Catalysed by hydroxyacylglutathione hydrolase: 100866802.
* (R)-Lactaldehyde <=> Methylglyoxal. (R)-Lactaldehyde + NAD+ <=> Methylglyoxal + NADH + H+ (R02527, EC 1.1.1.79). Catalysed by glyoxylate/hydroxypyruvate reductase: LOC100865496 (100865496), LOC100866044 (100866044).
* (R)-S-Lactoylglutathione <=> Methylglyoxal. (R)-S-Lactoylglutathione <=> Glutathione + Methylglyoxal (R02530, EC 4.4.1.5). Catalysed by lactoylglutathione lyase: 100869214.

## Modules complete in this genome
* Pyruvate oxidation, pyruvate => acetyl-CoA (M00307)
